# Alanine, aspartate and glutamate metabolism - Actinomadura parvosata subsp. kistnae
KEGG pathway noa00250
Organism: Actinomadura parvosata subsp. kistnae (Prokaryotes > Bacteria > Actinomycetota > Nonomuraea)
The steps and any description are KEGG's general ones. This genome's genes are matched to them by orthology.
Only part of this genome's gene assignments is listed here.
Class: Metabolism > Amino acid metabolism

GABA (gamma-Aminobutyrate) shunt (module M00027, partly present)
Step 1: L-Glutamate => 4-Aminobutanoate. Reaction R00261.
Step 2: 4-Aminobutanoate <=> Succinate semialdehyde. 4-Aminobutanoate + 2-Oxoglutarate <=> Succinate semialdehyde + L-Glutamate (R01648, EC 2.6.1.19). Catalysed by 4-aminobutyrate aminotransferase: BKM31_35000; 4-aminobutyrate aminotransferase / (S)-3-amino-2-methylpropionate transaminase / 5-aminovalerate transaminase: BKM31_34980.
Step 3: Succinate semialdehyde => Succinate. Succinate semialdehyde + NAD+ + H2O <=> Succinate + NADH + H+ (R00713, EC 1.2.1.16). Catalysed by succinate-semialdehyde dehydrogenase / glutarate-semialdehyde dehydrogenase: BKM31_20785, gabD2 (BKM31_40205). Alternatively: Succinate semialdehyde + NADP+ + H2O <=> Succinate + NADPH + H+ (R00714, EC 1.2.1.16, 1.2.1.79). Catalysed by succinate-semialdehyde dehydrogenase / glutarate-semialdehyde dehydrogenase: BKM31_20785, gabD2.

Further reactions
* L-Glutamate <=> Ammonia + 2-Oxoglutarate. L-Glutamate + NAD+ + H2O <=> 2-Oxoglutarate + Ammonia + NADH + H+ (R00243, EC 1.4.1.2, 1.4.1.3). Catalysed by glutamate dehydrogenase (NAD(P)+): BKM31_18695, BKM31_30350, BKM31_32955; glutamate dehydrogenase: BKM31_38380.
* L-Glutamate <=> Ammonia + 2-Oxoglutarate. L-Glutamate + NADP+ + H2O <=> 2-Oxoglutarate + Ammonia + NADPH + H+ (R00248, EC 1.4.1.13, 1.4.1.3). Catalysed by glutamate dehydrogenase (NAD(P)+): BKM31_18695, BKM31_30350, BKM31_32955; glutamate synthase (NADPH) large chain: BKM31_27800; glutamate synthase (NADPH) small chain: gltD (BKM31_27795).
* L-Glutamine + 2-Oxoglutarate => L-Glutamate. 2 L-Glutamate + NADP+ <=> L-Glutamine + 2-Oxoglutarate + NADPH + H+ (R00114, EC 1.4.1.13). Catalysed by glutamate synthase (NADPH) large chain: BKM31_27800; glutamate synthase (NADPH) small chain: gltD.
* L-Glutamate => L-Glutamine. ATP + L-Glutamate + Ammonia <=> ADP + Orthophosphate + L-Glutamine (R00253, EC 6.3.1.2). Catalysed by glutamine synthetase: BKM31_02010, BKM31_12070, BKM31_27925, BKM31_29210, BKM31_29275, BKM31_35970.
* L-Glutamine => Ammonia + L-Glutamate. L-Glutamine + H2O <=> L-Glutamate + Ammonia (R00256, EC 3.5.1.2, 6.3.5.5). Catalysed by carbamoyl-phosphate synthase large subunit: BKM31_28430; carbamoyl-phosphate synthase small subunit: BKM31_28435; phosphoribosylformylglycinamidine synthase subunit PurQ / glutaminase: BKM31_48680.
* L-Glutamine => Carbamoyl phosphate. 2 ATP + L-Glutamine + HCO3- + H2O <=> 2 ADP + Orthophosphate + L-Glutamate + Carbamoyl phosphate (R00575, EC 6.3.5.5). Catalysed by carbamoyl-phosphate synthase large subunit: BKM31_28430; carbamoyl-phosphate synthase small subunit: BKM31_28435.
* 2-Oxoglutaramate => 2-Oxoglutarate. 2-Oxoglutaramate + H2O <=> 2-Oxoglutarate + Ammonia (R00269, EC 3.5.1.3). Catalysed by omega-amidase: BKM31_05020.
* L-Glutamine => D-Glucosamine 6-phosphate. L-Glutamine + D-Fructose 6-phosphate <=> L-Glutamate + D-Glucosamine 6-phosphate (R00768, EC 2.6.1.16). Catalysed by glutamine---fructose-6-phosphate transaminase (isomerizing): BKM31_03010, BKM31_13575, BKM31_35750, BKM31_38555.
* L-Glutamine => 5-Phosphoribosylamine. 5-Phosphoribosylamine + Diphosphate + L-Glutamate <=> L-Glutamine + 5-Phospho-alpha-D-ribose 1-diphosphate + H2O (R01072, EC 2.4.2.14). Catalysed by amidophosphoribosyltransferase: BKM31_48605.
* (S)-1-Pyrroline-5-carboxylate <=> L-Glutamate. (S)-1-Pyrroline-5-carboxylate + NAD+ + 2 H2O <=> L-Glutamate + NADH + H+ (R00707, EC 1.2.1.88). Catalysed by 1-pyrroline-5-carboxylate dehydrogenase: BKM31_27245.
* (S)-1-Pyrroline-5-carboxylate <=> L-Glutamate. (S)-1-Pyrroline-5-carboxylate + NADP+ + 2 H2O <=> L-Glutamate + NADPH + H+ (R00708, EC 1.2.1.88). Catalysed by 1-pyrroline-5-carboxylate dehydrogenase: BKM31_27245.
* Pyruvate => L-Alanine. L-Alanine + NAD+ + H2O <=> Pyruvate + Ammonia + NADH + H+ (R00396, EC 1.4.1.1). Catalysed by alanine dehydrogenase: BKM31_29540, BKM31_38065.
* L-Alanine => Pyruvate. L-Alanine + Glyoxylate <=> Pyruvate + Glycine (R00369, EC 2.6.1.44). Catalysed by alanine-glyoxylate transaminase / serine-glyoxylate transaminase / serine-pyruvate transaminase: BKM31_31100.
* 2-Oxosuccinamate => Oxaloacetate. 2-Oxosuccinamate + H2O <=> Oxaloacetate + Ammonia (R00348, EC 3.5.1.3). Catalysed by omega-amidase: BKM31_05020.
* L-Aspartate <=> Oxaloacetate. L-Aspartate + 2-Oxoglutarate <=> Oxaloacetate + L-Glutamate (R00355, EC 2.6.1.1). Catalysed by aspartate aminotransferase: BKM31_40755, BKM31_46495.
* L-Aspartate => Oxaloacetate. L-Aspartate + H2O + Oxygen <=> Oxaloacetate + Ammonia + Hydrogen peroxide (R00357, EC 1.4.3.16). Catalysed by L-aspartate oxidase: BKM31_47105.
* L-Aspartate <=> D-Aspartate (R00491, EC 5.1.1.13). Catalysed by aspartate racemase: BKM31_41240, BKM31_55775.
* L-Aspartate <=> L-Asparagine. ATP + L-Aspartate + L-Glutamine + H2O <=> AMP + Diphosphate + L-Asparagine + L-Glutamate (R00578, EC 6.3.5.4). Catalysed by asparagine synthase (glutamine-hydrolysing): BKM31_06000, BKM31_10400, BKM31_11415, BKM31_14225, BKM31_15915, BKM31_21990.
* L-Aspartate => N6-(1,2-Dicarboxyethyl)-AMP. GTP + IMP + L-Aspartate <=> GDP + Orthophosphate + N6-(1,2-Dicarboxyethyl)-AMP (R01135, EC 6.3.4.4). Catalysed by adenylosuccinate synthase: BKM31_43990.
* N6-(1,2-Dicarboxyethyl)-AMP => Fumarate. N6-(1,2-Dicarboxyethyl)-AMP <=> Fumarate + AMP (R01083, EC 4.3.2.2). Catalysed by adenylosuccinate lyase: BKM31_15775.
* L-Aspartate => N-Carbamoyl-L-aspartate. Carbamoyl phosphate + L-Aspartate <=> Orthophosphate + N-Carbamoyl-L-aspartate (R01397, EC 2.1.3.2). Catalysed by aspartate carbamoyltransferase catalytic subunit: BKM31_28445.
* L-Aspartate => N-(L-Arginino)succinate. ATP + L-Citrulline + L-Aspartate <=> AMP + Diphosphate + N-(L-Arginino)succinate (R01954, EC 6.3.4.5). Catalysed by argininosuccinate synthase: BKM31_03485, BKM31_05170, BKM31_10875.
* N-(L-Arginino)succinate => Fumarate. N-(L-Arginino)succinate <=> Fumarate + L-Arginine (R01086, EC 4.3.2.1). Catalysed by argininosuccinate lyase: BKM31_05175.
